Organism: Saccharopolyspora hordei. Proteins placed by automatic annotation (unreviewed entries).

Sub-pathway: L-glutamate from L-proline
Step 1 of 2: proline dehydrogenase (EC 1.5.5.2). Genes: HNR68_002212 (A0A853AG96)
  L-proline + a quinone = (S)-1-pyrroline-5-carboxylate + a quinol + H(+) [RHEA:23784]
Step 2 of 2: L-glutamate gamma-semialdehyde dehydrogenase (EC 1.2.1.88). Genes: HNR68_002213 (A0A853AMS5)
  L-glutamate 5-semialdehyde + NAD(+) + H2O = L-glutamate + NADH + 2 H(+) [RHEA:30235]

Pathway: L-proline degradation into L-glutamate (amino-acid degradation) in Saccharopolyspora hordei.
